Tetrahydrofolate biosynthesis in Helicobacter equorum

Class: Cofactor biosynthesis. Proteins placed by automatic annotation (unreviewed entries).

Other members. Genes: CQA54_06670 (A0A3D8IMY6), folK (CQA54_00825, A0A3D8ISW8)
